Biosynthesis of unsaturated fatty acids - Cydia strobilella (spruce-seed moth)
KEGG pathway cstb01040
Organism: Cydia strobilella (spruce-seed moth) (Eukaryotes > Animals > Insects > Lepidoptera)
Projected from a reference pathway through KEGG orthologs, so not all of it need apply to this organism.
Class: Metabolism > Lipid metabolism

beta-Oxidation, peroxisome, VLCFA (module M00861, complete in this genome)
Step 1: (6Z,9Z,12Z,15Z,18Z,21Z)-Tetracosahexaenoyl-CoA => (2E,6Z,9Z,12Z,15Z,18Z,21Z)-Tetracosaheptaenoyl-CoA. (6Z,9Z,12Z,15Z,18Z,21Z)-Tetracosahexaenoyl-CoA + Oxygen <=> (2E,6Z,9Z,12Z,15Z,18Z,21Z)-Tetracosaheptaenoyl-CoA + Hydrogen peroxide (R07934, EC 1.3.3.6). Catalysed by acyl-CoA oxidase: Acox3 (134741919), 134741925, 134756073, 134756074, ACOX1 (134756085), 134756086.
Step 2: (2E,6Z,9Z,12Z,15Z,18Z,21Z)-Tetracosaheptaenoyl-CoA => (3R,6Z,9Z,12Z,15Z,18Z,21Z)-3-Hydroxytetracosahexaenoyl-CoA. (3R,6Z,9Z,12Z,15Z,18Z,21Z)-3-Hydroxytetracosahexaenoyl-CoA <=> (2E,6Z,9Z,12Z,15Z,18Z,21Z)-Tetracosaheptaenoyl-CoA + H2O (R07935, EC 4.2.1.119). Catalysed by (3R)-3-hydroxyacyl-CoA dehydrogenase / 3a,7a,12a-trihydroxy-5b-cholest-24-enoyl-CoA hydratase / enoyl-CoA hydratase 2: 134749381.
Step 3: (3R,6Z,9Z,12Z,15Z,18Z,21Z)-3-Hydroxytetracosahexaenoyl-CoA => (6Z,9Z,12Z,15Z,18Z,21Z)-3-Oxotetracosahexaenoyl-CoA. (3R,6Z,9Z,12Z,15Z,18Z,21Z)-3-Hydroxytetracosahexaenoyl-CoA + NAD+ <=> (6Z,9Z,12Z,15Z,18Z,21Z)-3-Oxotetracosahexaenoyl-CoA + NADH + H+ (R07936, EC 1.1.1.-). Catalysed by (3R)-3-hydroxyacyl-CoA dehydrogenase / 3a,7a,12a-trihydroxy-5b-cholest-24-enoyl-CoA hydratase / enoyl-CoA hydratase 2: 134749381.
Step 4: (6Z,9Z,12Z,15Z,18Z,21Z)-3-Oxotetracosahexaenoyl-CoA => (4Z,7Z,10Z,13Z,16Z,19Z)-Docosahexaenoyl-CoA. (4Z,7Z,10Z,13Z,16Z,19Z)-Docosahexaenoyl-CoA + Acetyl-CoA <=> CoA + (6Z,9Z,12Z,15Z,18Z,21Z)-3-Oxotetracosahexaenoyl-CoA (R07937, EC 2.3.1.176). Catalysed by sterol carrier protein 2: 134746427, 134746477.
Step 5: New starting compound: (6Z,9Z,12Z,15Z,18Z)-Tetracosapentaenoyl-CoA => (2E,6Z,9Z,12Z,15Z,18Z)-Tetracosahexaenoyl-CoA. (6Z,9Z,12Z,15Z,18Z)-Tetracosapentaenoyl-CoA + Oxygen <=> (2E,6Z,9Z,12Z,15Z,18Z)-Tetracosahexaenoyl-CoA + Hydrogen peroxide (R07950, EC 1.3.3.6). Catalysed by acyl-CoA oxidase: Acox3, 134741925, 134756073, 134756074, ACOX1, 134756086.
Step 6: (2E,6Z,9Z,12Z,15Z,18Z)-Tetracosahexaenoyl-CoA => (3R,6Z,9Z,12Z,15Z,18Z)-3-Hydroxytetracosapentaenoyl-CoA. (3R,6Z,9Z,12Z,15Z,18Z)-3-Hydroxytetracosapentaenoyl-CoA <=> (2E,6Z,9Z,12Z,15Z,18Z)-Tetracosahexaenoyl-CoA + H2O (R07951, EC 4.2.1.119). Catalysed by (3R)-3-hydroxyacyl-CoA dehydrogenase / 3a,7a,12a-trihydroxy-5b-cholest-24-enoyl-CoA hydratase / enoyl-CoA hydratase 2: 134749381.
Step 7: (3R,6Z,9Z,12Z,15Z,18Z)-3-Hydroxytetracosapentaenoyl-CoA => (6Z,9Z,12Z,15Z,18Z)-3-Oxotetracosapentaenoyl-CoA. (3R,6Z,9Z,12Z,15Z,18Z)-3-Hydroxytetracosapentaenoyl-CoA + NAD+ <=> (6Z,9Z,12Z,15Z,18Z)-3-Oxotetracosapentaenoyl-CoA + NADH + H+ (R07952, EC 1.1.1.-). Catalysed by (3R)-3-hydroxyacyl-CoA dehydrogenase / 3a,7a,12a-trihydroxy-5b-cholest-24-enoyl-CoA hydratase / enoyl-CoA hydratase 2: 134749381.
Step 8: (6Z,9Z,12Z,15Z,18Z)-3-Oxotetracosapentaenoyl-CoA => (4Z,7Z,10Z,13Z,16Z)-Docosapentaenoyl-CoA. (4Z,7Z,10Z,13Z,16Z)-Docosapentaenoyl-CoA + Acetyl-CoA <=> CoA + (6Z,9Z,12Z,15Z,18Z)-3-Oxotetracosapentaenoyl-CoA (R07953, EC 2.3.1.176). Catalysed by sterol carrier protein 2: 134746427, 134746477.

Further reactions
  Palmitoyl-CoA => 3-Oxostearoyl-CoA + CO2 + CoA. Malonyl-CoA + Palmitoyl-CoA <=> 3-Oxostearoyl-CoA + CoA + CO2 (R07758, EC 2.3.1.199). Catalysed by elongation of very long chain fatty acids protein 6: Baldspot (134743178).
  3-Oxostearoyl-CoA + NADPH + H+ => NADP+ + 3-Hydroxyoctadecanoyl-CoA. 3-Oxostearoyl-CoA + NADPH + H+ <=> 3-Hydroxyoctadecanoyl-CoA + NADP+ (R07759, EC 1.1.1.330). Catalysed by 17beta-estradiol 17-dehydrogenase / very-long-chain 3-oxoacyl-CoA reductase: spidey (134750140).
  3-Hydroxyoctadecanoyl-CoA => (2E)-Octadecenoyl-CoA. 3-Hydroxyoctadecanoyl-CoA <=> (2E)-Octadecenoyl-CoA + H2O (R07760, EC 4.2.1.134). Catalysed by very-long-chain (3R)-3-hydroxyacyl-CoA dehydratase: Hacd2 (134748966), Hacd1 (134754647), 134755632.
  NADPH + H+ + (2E)-Octadecenoyl-CoA => Stearoyl-CoA. (2E)-Octadecenoyl-CoA + NADPH + H+ <=> Stearoyl-CoA + NADP+ (R07761, EC 1.3.1.93). Catalysed by very-long-chain enoyl-CoA reductase: Sc2 (134755820).
  Stearoyl-CoA => Oleoyl-CoA. Stearoyl-CoA + 2 Ferrocytochrome b5 + Oxygen + 2 H+ <=> Oleoyl-CoA + 2 Ferricytochrome b5 + 2 H2O (R02222, EC 1.14.19.1). Catalysed by stearoyl-CoA desaturase (Delta-9 desaturase): 134741293, 134743962, 134743987, 134744008, DESAT4 (134744019), Desat3 (134744940), 134745783, 134747906, 134749135, 134751069, 134751458, 134751471, 134752570, 134753375, 134755621.
  Palmitoyl-CoA => Palmitoleoyl-CoA. Palmitoyl-CoA + 2 Ferrocytochrome b5 + Oxygen + 2 H+ <=> Palmitoleoyl-CoA + 2 Ferricytochrome b5 + 2 H2O (R12173, EC 1.14.19.1). Catalysed by stearoyl-CoA desaturase (Delta-9 desaturase): 134741293, 134743962, 134743987, 134744008, DESAT4, Desat3, 134745783, 134747906, 134749135, 134751069, 134751458, 134751471, 134752570, 134753375, 134755621.

Other genes on the map
  134741383: very long chain fatty acid elongase 4-like isoform X1 [K10249; EC 2.3.1.199]
  134742679: very long chain fatty acid elongase 7-like [K10249; EC 2.3.1.199]
  134742863: very long chain fatty acid elongase 7-like [K10249; EC 2.3.1.199]
  134748625: very long chain fatty acid elongase AAEL008004-like [K10249; EC 2.3.1.199]
  134742671: very long chain fatty acid elongase 7-like [K10250; EC 2.3.1.199]
  134742674: very long chain fatty acid elongase 7-like [K10250; EC 2.3.1.199]
  134742677: very long chain fatty acid elongase 7-like [K10250; EC 2.3.1.199]
  sit (134742678): very long chain fatty acid elongase 7-like [K10250; EC 2.3.1.199]
  134743038: very long chain fatty acid elongase 7-like [K10250; EC 2.3.1.199]
  134743112: very long chain fatty acid elongase AAEL008004-like isoform X1 [K10250; EC 2.3.1.199]
  Elovl7 (134743114): very long chain fatty acid elongase 7 [K10250; EC 2.3.1.199]
  134749301: very long chain fatty acid elongase 7 [K10250; EC 2.3.1.199]
  134750412: very long chain fatty acid elongase AAEL008004-like [K10250; EC 2.3.1.199]

Modules complete in this genome
  Fatty acid elongation in endoplasmic reticulum (M00415)
  beta-Oxidation, peroxisome, VLCFA (M00861)
